# Base excision repair - Hipposideros armiger (great roundleaf bat)
KEGG pathway hai03410
Organism: Hipposideros armiger (great roundleaf bat) (Eukaryotes > Animals > Mammals > Chiroptera)
Projected from a reference pathway through KEGG orthologs, so not all of it need apply to this organism.
Class: Genetic Information Processing > Replication and repair

[Genes]
POLE (109376144): DNA polymerase epsilon catalytic subunit A [K02324; EC 2.7.7.7]
POLE2 (109393293): DNA polymerase epsilon subunit 2 [K02325; EC 2.7.7.7]
POLE3 (109379317): DNA polymerase epsilon subunit 3 [K02326; EC 2.7.7.7]
POLD1 (109391084): DNA polymerase delta catalytic subunit [K02327; EC 2.7.7.7]
POLD2 (109373038): DNA polymerase delta subunit 2 [K02328]
POLB (109386265): DNA polymerase beta [K02330; EC 2.7.7.7, 4.2.99.-]
POLG (109381438): DNA polymerase subunit gamma-1 [K02332; EC 2.7.7.7]
POLG2 (109380302): DNA polymerase gamma 2 [K02333]
POLD3 (109386373): DNA polymerase delta subunit 3 isoform X1 [K03504]
POLD4 (109384122): DNA polymerase delta subunit 4 isoform X1 [K03505]
POLE4 (109371192): DNA polymerase epsilon subunit 4 [K03506; EC 2.7.7.7]
POLL (109379628): DNA polymerase lambda isoform X1 [K03512; EC 2.7.7.7, 4.2.99.-]
MUTYH (109375519): adenine DNA glycosylase isoform X1 [K03575; EC 3.2.2.31]
UNG (109386166): uracil-DNA glycosylase [K03648; EC 3.2.2.27]
MPG (109385968): DNA-3-methyladenine glycosylase [K03652; EC 3.2.2.21]
OGG1 (109387300): N-glycosylase/DNA lyase isoform X1 [K03660; EC 3.2.2.-, 4.2.99.18]
FEN1 (109389960): flap endonuclease 1 [K04799; EC 3.1.-.-]
PCNA (109383846): proliferating cell nuclear antigen [K04802]
PARG (109389487): LOW QUALITY PROTEIN: poly(ADP-ribose) glycohydrolase [K07759; EC 3.2.1.143]
PNKP (109391028): bifunctional polynucleotide phosphatase/kinase isoform X1 [K08073; EC 3.1.3.32, 2.7.1.78]
NEIL1 (109372347): endonuclease 8-like 1 isoform X1 [K10567; EC 3.2.2.-, 4.2.99.18]
NEIL2 (109379512): endonuclease 8-like 2 [K10568; EC 3.2.2.-, 4.2.99.18]
NEIL3 (109387650): endonuclease 8-like 3 [K10569; EC 3.2.2.-, 4.2.99.18]
LIG1 (109390993): DNA ligase 1 [K10747; EC 6.5.1.1, 6.5.1.6, 6.5.1.7]
RFC1 (109379459): replication factor C subunit 1 isoform X1 [K10754]
RFC2 (109385062): replication factor C subunit 2 [K10755]
RFC4 (109396917): replication factor C subunit 4 [K10755]
109379753: LOW QUALITY PROTEIN: replication factor C subunit 3-like [K10756]
RFC5 (109386206): replication factor C subunit 5 isoform X1 [K10756]
APEX1 (109376448): DNA-(apurinic or apyrimidinic site) lyase [K10771; EC 3.1.11.2]
NTHL1 (109385838): endonuclease III-like protein 1 isoform X1 [K10773; EC 3.2.2.-, 4.2.99.18]
LIG3 (109373172): DNA ligase 3 isoform X1 [K10776; EC 6.5.1.1]
109375552: poly [ADP-ribose] polymerase 3-like [K10798; EC 2.4.2.-]
PARP3 (109375822): poly [ADP-ribose] polymerase 3 [K10798; EC 2.4.2.-]
PARP2 (109376433): poly [ADP-ribose] polymerase 2 [K10798, K28005; EC 2.4.2.-, 2.4.2.30]
PARP4 (109388034): poly [ADP-ribose] polymerase 4 isoform X1 [K10798; EC 2.4.2.-]
SMUG1 (109391849): single-strand selective monofunctional uracil DNA glycosylase isoform X1 [K10800; EC 3.2.2.-]
MBD4 (109384510): methyl-CpG-binding domain protein 4 isoform X1 [K10801; EC 3.2.2.-]
109385461: high mobility group protein B1 [K10802]
XRCC1 (109372805): DNA repair protein XRCC1 isoform X1 [K10803]
TDP1 (109382640): tyrosyl-DNA phosphodiesterase 1 [K10862; EC 3.1.4.-]
APTX (109371794): aprataxin isoform X1 [K10863; EC 3.6.1.70, 3.6.1.71, 3.6.1.72]
ADPRS (109392299): poly(ADP-ribose) glycohydrolase ARH3 [K11687; EC 3.2.1.143]
TDG (109387776): G/T mismatch-specific thymine DNA glycosylase isoform X1 [K20813; EC 3.2.2.29]
PARP1 (109391470): poly [ADP-ribose] polymerase 1 isoform X1 [K24070; EC 2.4.2.30]
